Carbohydrate-active enzymes of one genome, by CAZy family (locus or protein name [GenBank protein]).
Glycoside Hydrolases (GH) in 29 proteins; GlycosylTransferases (GT) in 42 proteins; Polysaccharide Lyases (PL) in 2 proteins; Carbohydrate Esterases (CE) in 2 proteins; Carbohydrate-Binding Modules (CBM) in 9 proteins

GH3
  ACMGGG_18260 (BglX) [XOB35999.1]
  ACMGGG_15635 (NagZ) [XOB40001.1]
  ACMGGG_07970 [XOB38950.1]
  ACMGGG_08135 [XOB38978.1]
GH5
  ACMGGG_17385 [XOB35838.1]
GH13
  ACMGGG_07350 [XOB38839.1]
  ACMGGG_07400 [XOB38849.1]
  ACMGGG_07355 (TreS) [XOB38840.1]
GH15
  ACMGGG_08460 [XOB39037.1]
GH17
  ACMGGG_17045 [XOB40012.1]
GH17+GT2
  ACMGGG_18165 [XOB35981.1]
GH19
  ACMGGG_14190 [XOB35250.1]
  ACMGGG_12920 [XOB39885.1]
  ACMGGG_17845 [XOB35920.1]
GH23
  ACMGGG_03355 (MltF) [XOB38103.1]
  ACMGGG_07015 [XOB38778.1]
  ACMGGG_15705 [XOB35534.1]
GH23+CBM50+CBM50
  ACMGGG_15155 [XOB35430.1]
GH43+CBM91
  ACMGGG_08120 [XOB38975.1]
GH50
  ACMGGG_04280 [XOB38283.1]
GH73
  ACMGGG_16190 (FlgJ) [XOB35626.1]
GH77
  ACMGGG_07405 (MalQ) [XOB38850.1]
GH102
  ACMGGG_21640 [XOB36626.1]
GH103
  ACMGGG_00825 [XOB37635.1]
  ACMGGG_00790 (MltB) [XOB37628.1]
GH186
  ACMGGG_21910 [XOB36675.1]
GT2
  ACMGGG_17595 [XOB35876.1]
  ACMGGG_19085 [XOB36158.1]
  ACMGGG_19205 [XOB36180.1]
  ACMGGG_16170 [XOB40077.1]
  ACMGGG_21905 (MdoH) [XOB36674.1]
  ACMGGG_09140 [XOB39165.1]
  ACMGGG_09445 [XOB39220.1]
  ACMGGG_09135 [XOB39164.1]
GT2+GT2+GT2+GT4
  ACMGGG_16175 [XOB35623.1]
GT2+GT4
  ACMGGG_16165 [XOB35622.1]
GT4
  ACMGGG_25720 [XOB37390.1]
  ACMGGG_16835 [XOB35737.1]
  ACMGGG_21415 [XOB36585.1]
  ACMGGG_09150 [XOB39167.1]
  ACMGGG_21440 [XOB36590.1]
  ACMGGG_01775 [XOB37815.1]
  ACMGGG_06820 [XOB38743.1]
  ACMGGG_18455 [XOB36036.1]
GT5
  ACMGGG_07415 (GlgA) [XOB38852.1]
GT9
  ACMGGG_25710 (WaaF) [XOB37388.1]
  ACMGGG_25715 (WaaC) [XOB37389.1]
GT19
  ACMGGG_18045 (LpxB) [XOB35957.1]
GT28
  ACMGGG_18830 (MurG) [XOB36111.1]
GT30
  ACMGGG_21365 (WaaA) [XOB36575.1]
GT35
  ACMGGG_22020 [XOB36694.1]
GT41
  ACMGGG_20315 [XOB36381.1]
GT51
  ACMGGG_22525 [XOB40053.1]
  ACMGGG_22640 (MtgA) [XOB36810.1]
  ACMGGG_01505 (MrcB) [XOB37767.1]
  ACMGGG_20715 (PbpC) [XOB36452.1]
GT73
  ACMGGG_10650 [XOB39446.1]
GT104
  ACMGGG_16560 (EarP) [XOB35688.1]
GT119
  ACMGGG_18835 (FtsW) [XOB36112.1]
  ACMGGG_00785 (RodA) [XOB39910.1]
GT121
  ACMGGG_09145 [XOB39166.1]
  ACMGGG_21405 [XOB36583.1]
GT134
  ACMGGG_16805 (fragment) [XOB35732.1]
GTnc
  ACMGGG_21425 [XOB36587.1]
  ACMGGG_22175 [XOB36720.1]
PL5
  ACMGGG_19115 [XOB36164.1]
PL7
  ACMGGG_14085 [XOB35234.1]
CE4
  ACMGGG_06420 (PuuE) [XOB38672.1]
CE11
  ACMGGG_18800 (LpxC) [XOB36105.1]
CBM48+GH13
  ACMGGG_07410 (TreZ) [XOB38851.1]
  ACMGGG_07390 (GlgX) [XOB38847.1]
  ACMGGG_07360 (GlgB) [XOB38841.1]
CBM50
  ACMGGG_17960 [XOB35941.1]
  ACMGGG_25325 (LysM) [XOB37317.1]
  ACMGGG_21225 [XOB36548.1]
CBM91
  ACMGGG_07980 [XOB38952.1]

This is Pseudomonas sp. BNK-44-b.